Methylglyoxal Metabolism in Vibrio ezurae NBRC 102218
Subsystem of EMBL GEMs Vibrio ezurae NBRC 102218, a genome-scale metabolic model of Vibrio ezurae NBRC 102218. It holds 4 reactions and 6 genes.
The model file names no subsystems; reactions are grouped by the subsystem or pathway that their identifiers have in BiGG, VMH, KEGG or MetaCyc, so a group may be only a fragment of its pathway.

- Dihydroxyacetone phosphate -> Methylglyoxal + Phosphate in the cytosol. Methylglyoxal synthase (EC 4.2.3.3), encoded by WP_021713327.1 (can also be spontaneous).
- H+ + Methylglyoxal + NADPH -> Acetol + NADP+ in the cytosol. Aldose reductase (methylglyoxal) (EC 1.1.1.-), encoded by WP_021712547.1 or WP_021713301.1.
- Reduced glutathione + Methylglyoxal -> (R)-S-Lactoylglutathione in the cytosol. Lactoylglutathione lyase (EC 4.4.1.5), encoded by WP_021714921.1.
- H2O + (R)-S-Lactoylglutathione -> Reduced glutathione + H+ + D-Lactate in the cytosol. Hydroxyacylglutathione hydrolase (EC 3.1.2.6), encoded by WP_021712043.1 or WP_021712888.1.

Genes: WP_021712547.1, WP_021713301.1, WP_021712043.1, WP_021712888.1, WP_021714921.1, WP_021713327.1